AT4G19420
Organism: Arabidopsis thaliana

Receptors in cell-cell communication lists:
AT1G18280: listed by PlantPhoneDB; from STRING